FZD5
Organism: Macaca mulatta

Ligands in cell-cell communication lists:
- CTHRC1: listed by ConnectomeDB2025; inferred from the human pair; PMID 18606138
- SFRP2: listed by ConnectomeDB2025; inferred from the human pair; PMID 28840375
- WNT1: listed by ConnectomeDB2025; inferred from the human pair; PMID 28733458
- WNT10A: listed by ConnectomeDB2025; inferred from the human pair; PMID 28733458
- WNT10B: listed by ConnectomeDB2025; inferred from the human pair; PMID 11092808
- WNT11: listed by ConnectomeDB2025; inferred from the human pair; PMID 34564708
- WNT2: listed by ConnectomeDB2025; inferred from the human pair; PMID 11092808
- WNT2B: listed by ConnectomeDB2025; inferred from the human pair; PMID 21856951
- WNT3: listed by ConnectomeDB2025; inferred from the human pair; PMID 28733458
- WNT3A: listed by ConnectomeDB2025; inferred from the human pair; PMID 22753465, 25605717, 28733458, 37014927
- WNT4: listed by ConnectomeDB2025; inferred from the human pair; PMID 25605717
- WNT5A: listed by ConnectomeDB2025; inferred from the human pair; PMID 11092808, 25605717, 35295855, 37014927, 9054360
- WNT5B: listed by ConnectomeDB2025; inferred from the human pair; PMID 25605717
- WNT7A: listed by ConnectomeDB2025; inferred from the human pair; PMID 12857724, 18230341, 28733458
- WNT7B: listed by ConnectomeDB2025; inferred from the human pair; PMID 27869803, 28733458
- WNT8A: listed by ConnectomeDB2025; inferred from the human pair; PMID 28733458
- WNT8B: listed by ConnectomeDB2025; inferred from the human pair; PMID 28733458
- WNT9A: listed by ConnectomeDB2025; inferred from the human pair; PMID 28733458
- WNT9B: listed by ConnectomeDB2025; inferred from the human pair; PMID 28733458, 30978219